Organism: Thermochromatium tepidum ATCC 43061, genome GCF_009664085.1 (Gammaproteobacteria); 33 of 33 orthologous groups of one pathway present.

- RplA, Ribosomal protein L1 (COG0081): E6P07_RS07330 (WP_153975006.1, 231 aa)
- RplB, Ribosomal protein L2 (COG0090): E6P07_RS07265 (WP_153974993.1, 276 aa)
- RplC, Ribosomal protein L3 (COG0087): E6P07_RS07280 (WP_153974996.1, 216 aa)
- RplD, Ribosomal protein L4 (COG0088): E6P07_RS07275 (WP_153974995.1, 203 aa)
- RplE, Ribosomal protein L5 (COG0094): E6P07_RS07220 (WP_153974984.1, 179 aa)
- RplF, Ribosomal protein L6P/L9E (COG0097): E6P07_RS07205 (WP_153974981.1, 177 aa)
- RplI, Ribosomal protein L9 (COG0359): E6P07_RS07805 (WP_153975088.1, 149 aa)
- RplJ, Ribosomal protein L10 (COG0244): E6P07_RS07325 (WP_153975005.1, 175 aa)
- RplK, Ribosomal protein L11 (COG0080): E6P07_RS07335 (WP_153975007.1, 144 aa)
- RplL, Ribosomal protein L7/L12 (COG0222): E6P07_RS07320 (WP_153975004.1, 126 aa)
- RplM, Ribosomal protein L13 (COG0102): E6P07_RS02535 (WP_153974158.1, 145 aa)
- RplN, Ribosomal protein L14 (COG0093): E6P07_RS07230 (WP_153974986.1, 122 aa)
- RplO, Ribosomal protein L15 (COG0200): E6P07_RS07185 (WP_153974977.1, 144 aa)
- RplP, Ribosomal protein L16/L10AE (COG0197): E6P07_RS07245 (WP_153974989.1, 137 aa)
- RplQ, Ribosomal protein L17 (COG0203): E6P07_RS07150 (WP_153974971.1, 130 aa)
- RplR, Ribosomal protein L18 (COG0256): E6P07_RS07200 (WP_153974980.1, 120 aa)
- RplS, Ribosomal protein L19 (COG0335): E6P07_RS08780 (WP_153975254.1, 114 aa)
- RplT, Ribosomal protein L20 (COG0292): E6P07_RS03795 (WP_153974385.1, 118 aa)
- RplU, Ribosomal protein L21 (COG0261): E6P07_RS06430 (WP_153974849.1, 104 aa)
- RplV, Ribosomal protein L22 (COG0091): E6P07_RS07255 (WP_153974991.1, 110 aa)
- RplW, Ribosomal protein L23 (COG0089): E6P07_RS07270 (WP_153974994.1, 98 aa)
- RplX, Ribosomal protein L24 (COG0198): E6P07_RS07225 (WP_153974985.1, 105 aa)
- RplY, Ribosomal protein L25 (general stress protein Ctc) (COG1825): E6P07_RS08335 (WP_153975178.1, 198 aa)
- RpmA, Ribosomal protein L27 (COG0211): E6P07_RS06425 (WP_153974848.1, 85 aa)
- RpmB, Ribosomal protein L28 (COG0227): E6P07_RS02570 (WP_153974164.1, 78 aa)
- RpmC, Ribosomal protein L29 (COG0255): E6P07_RS07240 (WP_153974988.1, 66 aa)
- RpmD, Ribosomal protein L30/L7E (COG1841): E6P07_RS07190 (WP_153974978.1, 63 aa)
- RpmE, Ribosomal protein L31 (COG0254): E6P07_RS12090 (WP_153975841.1, 66 aa)
- RpmF, Ribosomal protein L32 (COG0333): E6P07_RS09060 (WP_153975306.1, 58 aa)
- RpmG, Ribosomal protein L33 (COG0267): E6P07_RS02565 (WP_153974163.1, 55 aa)
- RpmH, Ribosomal protein L34 (COG0230): E6P07_RS12740 (WP_153975951.1, 44 aa)
- RpmI, Ribosomal protein L35 (COG0291): E6P07_RS03790 (WP_153974384.1, 65 aa)
- RpmJ, Ribosomal protein L36 (COG0257): E6P07_RS07175 (WP_012971531.1, 37 aa)

Pathway or system: Ribosome 50S subunit.
